A KEGG organism pathway
Organism: Methylorubrum sp. GM97 (Prokaryotes > Bacteria > Alphaproteobacteria > Methylorubrum)
Genes are placed on KEGG's reference pathway by orthology. The organism may not use every step.
Only part of this genome's gene assignments is listed here.

## Reaction sequence 1 (genes listed for only part of it)
(1) D-Glucose 1-phosphate => dTDP-glucose. dTTP + D-Glucose 1-phosphate <=> Diphosphate + dTDP-glucose (R02328, EC 2.7.7.24). Catalysed by glucose-1-phosphate thymidylyltransferase: MSPGM_23790.
(2) dTDP-glucose => dTDP-4-oxo-6-deoxy-D-glucose. dTDP-glucose <=> dTDP-4-oxo-6-deoxy-D-glucose + H2O (R06513, EC 4.2.1.46). Catalysed by dTDP-glucose 4,6-dehydratase: rffB (MSPGM_23760).
(3) dTDP-4-oxo-6-deoxy-D-glucose => dTDP-4-dehydro-beta-L-rhamnose. Reaction R06514.
(4) dTDP-4-dehydro-beta-L-rhamnose => dTDP-L-rhamnose. Reaction R02777.

## Further reactions
- D-Glucose 1-phosphate <=> D-Glucose 6-phosphate (R08639, EC 5.4.2.2). Catalysed by phosphomannomutase / phosphoglucomutase: manB (MSPGM_41250).
- D-Glucose 6-phosphate <=> 1D-myo-Inositol 3-phosphate (R07324, EC 5.5.1.4). Catalysed by myo-inositol-1-phosphate synthase: MSPGM_26300.
- D-Glucose => D-Glucose 6-phosphate. ATP + D-Glucose <=> ADP + D-Glucose 6-phosphate (R00299, EC 2.7.1.2). Catalysed by glucokinase: glk (MSPGM_45140).

This pathway is Streptomycin biosynthesis - Methylorubrum sp. GM97.
KEGG pathway metq00521
Class: Metabolism > Biosynthesis of other secondary metabolites

Streptomycin is an aminocyclitol-aminoglycoside antibiotic produced by Streptomyces griseus. Streptomycin consists of aminocyclitol (streptidine), 6-deoxyhexose (streptose), and N-methyl-L-glucosamine moieties, which are formed by independent biosynthetic pathways. All of the moieties are derived from D-glucose. The streptidine moiety is synthesized via myo-inositol, which is then oxidized at C-1 and transaminated to give scyllo-inosamine. After phosphorylation, the compound is transamidinated by arginine. The same procedure is repeated at the C-3 position. The streptose moiety is made from D-glucose via a dTDP-glucose pathway. The exact biosynthetic route for the N-methyl-L-glucosamine moiety is unknown, though the biosynthetic gene cluster have been proposed.

## Modules complete in this genome
- dTDP-L-Rha biosynthesis, Glc-1P => dTDP-L-Rha (M00793)
